MapMan bin: RNA biosynthesis > organelle machinery > RNA polymerase activities > plastid-encoded RNA polymerase (PEP) complex > essential co-factor components > component PAP4/FSD3
Species: Cucumis sativus L.
Database: MapMan bin assignment (PLAZA 5.0)
Identifier: 15.6.1.2.2.4
Parent bin: RNA biosynthesis > organelle machinery > RNA polymerase activities > plastid-encoded RNA polymerase (PEP) complex > essential co-factor components

Genes assigned to this bin (1):
- CsaV3_1G039270
